L-arginine biosynthesis in Pectobacterium carotovorum subsp. carotovorum PC1

Class: Amino-acid biosynthesis. Proteins placed by automatic annotation (unreviewed entries).

Sub-pathway: N(2)-acetyl-L-ornithine from L-glutamate
Step 4 of 4: acetylornithine transaminase (EC 2.6.1.11); succinyldiaminopimelate transaminase (EC 2.6.1.17). Genes: argD (PC1_3854, C6DGA6)
  N(2)-acetyl-L-ornithine + 2-oxoglutarate = N-acetyl-L-glutamate 5-semialdehyde + L-glutamate [RHEA:18049]
  N-succinyl-(2S,6S)-2,6-diaminopimelate + 2-oxoglutarate = (S)-2-succinylamino-6-oxoheptanedioate + L-glutamate [RHEA:11960]

Sub-pathway: carbamoyl phosphate from bicarbonate
Step 1 of 1: carbamoyl-phosphate synthase (glutamine-hydrolyzing) (EC 6.3.5.5). Genes: carA (PC1_3648, C6DEZ9)
  hydrogencarbonate + L-glutamine + 2 ATP + H2O = carbamoyl phosphate + L-glutamate + 2 ADP + phosphate + 2 H(+) [RHEA:18633]
  L-glutamine + H2O = L-glutamate + NH4(+) [RHEA:15889]
Step 1 of 1: carbamoyl-phosphate synthase (glutamine-hydrolyzing) (EC 6.3.5.5); carbamoyl-phosphate synthase (ammonia) (EC 6.3.4.16). Genes: carB (PC1_3647, C6DEZ8)
  hydrogencarbonate + L-glutamine + 2 ATP + H2O = carbamoyl phosphate + L-glutamate + 2 ADP + phosphate + 2 H(+) [RHEA:18633]
  hydrogencarbonate + NH4(+) + 2 ATP = carbamoyl phosphate + 2 ADP + phosphate + 2 H(+) [RHEA:18029]
